Organism: Acer truncatum
Source: MapMan bin assignment (PLAZA 5.0)

Genes assigned to this bin (5):
Atru.chr10.1399_Atru.chr10.1401, Atru.chr10.1408, Atru.chr10.1410, Atru.chr11.564, Atru.chr6.1606

MapMan bin: Protein biosynthesis > ribosome biogenesis > large ribosomal subunit (LSU) > LSU proteome > component RPL32
Identifier: 17.1.2.1.33
Parent bin: Protein biosynthesis > ribosome biogenesis > large ribosomal subunit (LSU) > LSU proteome
